brassicicene C biosynthesis in Penicillium griseofulvum
Subsystem of Pgriseofulvum (Penicillium-GEMs), a genome-scale metabolic model of Penicillium griseofulvum. It holds 3 reactions and 5 genes.
The model file names no subsystems; reactions are grouped by the subsystem or pathway that their identifiers have in BiGG, VMH, KEGG or MetaCyc, so a group may be only a fragment of its pathway.

- fusicocca-2,10(14)-diene + oxygen + H+ + NADPH -> H2O + NADP+ + fusicocca-2,10(14)-diene-8beta-ol in the CCO-CYTOSOL. fusicocca-2,10(14)-diene 8-hydroxylase, encoded by KXG50007.1 or KXG50413.1 or KXG53379.1.
- NADPH + H+ + fusicocca-2,10(14)-diene-8beta-ol + oxygen -> fusicocca-2,10(14)-diene-8beta,16-diol + H2O + NADP+ in the CCO-CYTOSOL. fusicocca-2,10(14)-diene-8beta-ol 16-hydroxylase, encoded by KXG54637.1.
- fusicocca-2,10(14)-diene-8beta,16-diol + oxygen + 2-oxoglutarate -> succinate + CO2 + fusicocca-1,10(14)-diene-3,8beta,16-triol in the CCO-CYTOSOL. no name ENZRXN-22895, encoded by KXG51768.1.

Genes: KXG51768.1, KXG54637.1, KXG50007.1, KXG50413.1, KXG53379.1